Polypeptide chain elongation in Novosphingobium mathurense

Class: Protein biosynthesis. Proteins placed by automatic annotation (unreviewed entries).

Other members. Genes: efp (SAMN06295987_101633, A0A1U6GVS2)
